One subsystem of AGORA2 Blautia producta ERR171261, a genome-scale metabolic model of Blautia producta ERR171261, version 2.01: 15 reactions and 2 genes.

1. Chorismate pyruvate lyase, EC 4.1.3.40
   chorismate → 4-hydroxybenzoate + Pyruvate  (cytosol)

2. Hydroxybenzoate octaprenyltransferase, EC 2.5.1.39
   4-hydroxybenzoate + all-trans-Octaprenyl diphosphate → 3-Octaprenyl-4-hydroxybenzoate + Diphosphate  (cytosol)

3. Octaprenyl-hydroxybenzoate decarboxylase, EC 4.1.1.-
   3-Octaprenyl-4-hydroxybenzoate + proton → 2-Octaprenylphenol + Carbon dioxide  (cytosol)
   Genes: ERR171261.contigs.RAST.CDS.3322

4. 2-Octaprenylphenol hydroxylase (anaerobic)
   2-Octaprenylphenol + 2 ATP + 3 Water + Nicotinamide adenine dinucleotide → 2-Octaprenyl-6-hydroxyphenol + 2 ADP + 3 proton + Nicotinamide adenine dinucleotide - reduced + 2 hydrogenphosphate  (cytosol)

5. 2-octaprenyl-6-hydroxyphenol methylase, EC 2.1.1.222, 2.1.1.64
   2-Octaprenyl-6-hydroxyphenol + S-Adenosyl-L-methionine → 2-Octaprenyl-6-methoxyphenol + S-Adenosyl-L-homocysteine + proton  (cytosol)

6. 2-octaprenyl-6-methoxyphenol hydroxylase (anaerobic), EC 1.14.13.-
   2-Octaprenyl-6-methoxyphenol + 2 ATP + 3 Water + Nicotinamide adenine dinucleotide → 2-Octaprenyl-6-methoxy-1,4-benzoquinol + 2 ADP + 3 proton + Nicotinamide adenine dinucleotide - reduced + 2 hydrogenphosphate  (cytosol)

7. 2-Octaprenyl-6-methoxy-benzoquinol methylase, EC 2.1.1.201
   2-Octaprenyl-6-methoxy-1,4-benzoquinol + S-Adenosyl-L-methionine → 2-Octaprenyl-3-methyl-6-methoxy- 1,4-benzoquinol + S-Adenosyl-L-homocysteine + proton  (cytosol)

8. 2-Octaprenyl-3-methyl-6-methoxy-1,4-benzoquinol hydroxylase (anaerobic), EC 1.14.13.-
   2-Octaprenyl-3-methyl-6-methoxy- 1,4-benzoquinol + 2 ATP + 3 Water + Nicotinamide adenine dinucleotide → 2-Octaprenyl-3-methyl-5-hydroxy-6-methoxy-1,4-benzoquinol + 2 ADP + 3 proton + Nicotinamide adenine dinucleotide - reduced + 2 hydrogenphosphate  (cytosol)

9. 3-Dimethylubiquinonol 3-methyltransferase, EC 2.1.1.64
   2-Octaprenyl-3-methyl-5-hydroxy-6-methoxy-1,4-benzoquinol + S-Adenosyl-L-methionine → S-Adenosyl-L-homocysteine + proton + Ubiquinol-8  (cytosol)

10. S-adenosylmethione:2-demthylmenaquinone methyltransferase (menaquinone 7), reversed, EC 2.1.1.163
   S-Adenosyl-L-homocysteine + proton + Menaquinone 7 → 2-Demethylmenaquinone 7 + S-Adenosyl-L-methionine  (cytosol)

11. 1,4-dihydroxy-2-naphthoate polyprenyltransferase, EC 2.5.1.74
   2-Demethylmenaquinone 7 + Carbon dioxide + Nicotinamide adenine dinucleotide - reduced + Diphosphate → 1,4-Dihydroxy-2-naphthoate + all-trans-Heptaprenyl diphosphate + Nicotinamide adenine dinucleotide  (cytosol)

12. 1,4-dihydroxy-2-naphthoate octaprenyltransferase, EC 2.5.1.74
   1,4-Dihydroxy-2-naphthoate + proton + all-trans-Octaprenyl diphosphate → 2-Demethylmenaquinol 8 + Carbon dioxide + Diphosphate  (cytosol)

13. S-adenosylmethione:2-demthylmenaquinole methyltransferase (menaquinone 8), EC 2.1.1.163
   2-Demethylmenaquinol 8 + S-Adenosyl-L-methionine → S-Adenosyl-L-homocysteine + proton + Menaquinol 8  (cytosol)

14. 2-heptaprenyl-1,4-naphthoquinone methyltransferase (EC 2.1.1.163), EC 2.1.1.-
   S-Adenosyl-L-methionine + Demethylphylloquinone ⇌ S-Adenosyl-L-homocysteine + proton + phylloquinone  (cytosol)
   Genes: ERR171261.contigs.RAST.CDS.62

15. S-adenosylmethione:2-demthylmenaquinone methyltransferase (menaquinone 8)
   2-Demethylmenaquinone 8 + S-Adenosyl-L-methionine → S-Adenosyl-L-homocysteine + proton + Menaquinone 8  (cytosol)
   Genes: ERR171261.contigs.RAST.CDS.62

Subsystem: Ubiquinone and other terpenoid-quinone biosynthesis